mmsyn_V5_bmb_sw_exnh3_21 (SystemsBioinformatics/ecmtool): Transport, extracellular
Organism: synthetic bacterium JCVI-Syn3A
20 reactions and 6 genes.
The model file names no subsystems; reactions are grouped by the subsystem or pathway that their identifiers have in BiGG, VMH, KEGG or MetaCyc, so a group may be only a fragment of its pathway.

1. L lactate reversible transport via proton symport
   H+ [cytosol] + L-Lactate [cytosol] => H+ [extracellular space] + L-Lactate [extracellular space]

2. PYRt2r
   H+ [cytosol] + Pyruvate [cytosol] => H+ [extracellular space] + Pyruvate [extracellular space]

3. Glycerol transport via channel
   Glycerol [extracellular space] => Glycerol [cytosol]

4. Acetaldehyde reversible transport
   Acetaldehyde [cytosol] => Acetaldehyde [extracellular space]

5. Formate transport via diffusion
   Formate [cytosol] => Formate [extracellular space]

6. NACabc
   ATP [cytosol] + H2O [cytosol] + Nicotinate [extracellular space] => ADP [cytosol] + H+ [cytosol] + Nicotinate [cytosol] + Phosphate [cytosol]
   Genes: MMSYN1_0641 and MMSYN1_0642 and MMSYN1_0643 and MMSYN1_0314

7. Sodium transport (uniport)
   Sodium [extracellular space] => Sodium [cytosol]

8. NAt3
   H+ [extracellular space] + Sodium [cytosol] => H+ [cytosol] + Sodium [extracellular space]

9. Proton diffusion
   H+ [extracellular space] => H+ [cytosol]

10. L arganine reversible transport via proton symport
   L-Arginine [extracellular space] + H+ [extracellular space] => L-Arginine [cytosol] + H+ [cytosol]
   Genes: MMSYN1_0876 or MMSYN1_0878

11. L cysteine reversible transport via proton symport
   L-Cysteine [extracellular space] + H+ [extracellular space] => L-Cysteine [cytosol] + H+ [cytosol]
   Genes: MMSYN1_0876 or MMSYN1_0878

12. Glycine reversible transport via proton symport
   Glycine [extracellular space] + H+ [extracellular space] => Glycine [cytosol] + H+ [cytosol]
   Genes: MMSYN1_0876 or MMSYN1_0878

13. L alanine reversible transport via proton symport
   L-Alanine [extracellular space] + H+ [extracellular space] => L-Alanine [cytosol] + H+ [cytosol]
   Genes: MMSYN1_0876 or MMSYN1_0878

14. L glutamine reversible transport via proton symport
   L-Glutamine [extracellular space] + H+ [extracellular space] => L-Glutamine [cytosol] + H+ [cytosol]
   Genes: MMSYN1_0876 or MMSYN1_0878

15. L lysine reversible transport via proton symport
   H+ [extracellular space] + L-Lysine [extracellular space] => H+ [cytosol] + L-Lysine [cytosol]
   Genes: MMSYN1_0876 or MMSYN1_0878

16. L proline reversible transport via proton symport
   H+ [extracellular space] + L-Proline [extracellular space] => H+ [cytosol] + L-Proline [cytosol]
   Genes: MMSYN1_0876 or MMSYN1_0878

17. L methionine reversible transport via proton symport
   H+ [extracellular space] + L-Methionine [extracellular space] => H+ [cytosol] + L-Methionine [cytosol]
   Genes: MMSYN1_0876 or MMSYN1_0878

18. O2 transport  diffusion
   O2 [extracellular space] => O2 [cytosol]

19. CO2 transporter via diffusion
   CO2 [cytosol] => CO2 [extracellular space]

20. H2O transport via diffusion
   H2O [cytosol] => H2O [extracellular space]

Genes: MMSYN1_0641, MMSYN1_0642, MMSYN1_0643, MMSYN1_0314, MMSYN1_0876, MMSYN1_0878